# Peroxisome - Rhodococcus opacus PD630
KEGG pathway roa04146
Organism: Rhodococcus opacus PD630 (Prokaryotes > Bacteria > Actinomycetota > Rhodococcus)
Genes are placed on KEGG's reference pathway by orthology. The organism may not use every step.
Class: Cellular Processes > Transport and catabolism

[Genes]
  Pd630_LPD00684: Alpha-methylacyl-CoA racemase [K01796; EC 5.1.99.4]
  Pd630_LPD00718: Alpha-methylacyl-CoA racemase [K01796; EC 5.1.99.4]
  Pd630_LPD01575: Alpha-methylacyl-CoA racemase [K01796; EC 5.1.99.4]
  Pd630_LPD01904: Alpha-methylacyl-CoA racemase [K01796; EC 5.1.99.4]
  Pd630_LPD02154: Alpha-methylacyl-CoA racemase [K01796; EC 5.1.99.4]
  Pd630_LPD04644: Alpha-methylacyl-CoA racemase [K01796; EC 5.1.99.4]
  Pd630_LPD06929: Alpha-methylacyl-CoA racemase [K01796; EC 5.1.99.4]
  Pd630_LPD06957: Alpha-methylacyl-CoA racemase [K01796; EC 5.1.99.4]
  Pd630_LPD07252: Alpha-methylacyl-CoA racemase [K01796; EC 5.1.99.4]
  Pd630_LPD07437: Alpha-methylacyl-CoA racemase [K01796; EC 5.1.99.4]
  Pd630_LPD16154: Alpha-methylacyl-CoA racemase [K01796; EC 5.1.99.4]
  Pd630_LPD17031: Alpha-methylacyl-CoA racemase [K01796; EC 5.1.99.4]
  Pd630_LPD06222: Acyl-coenzyme [K00232; EC 1.3.3.6]
  Pd630_LPD00086: Long-chain-fatty-acid--CoA ligase FadD15 [K01897; EC 6.2.1.3]
  Pd630_LPD00108: Long-chain-fatty-acid--CoA ligase [K01897; EC 6.2.1.3]
  Pd630_LPD02665: 4-coumarate--CoA ligase-like 9 [K01897; EC 6.2.1.3]
  Pd630_LPD02673: Long-chain-fatty-acid--CoA ligase FadD15 [K01897; EC 6.2.1.3]
  Pd630_LPD04648: Long-chain-fatty-acid--CoA ligase [K01897; EC 6.2.1.3]
  Pd630_LPD05217: Long-chain-fatty-acid--CoA ligase FadD15 [K01897; EC 6.2.1.3]
  Pd630_LPD05626: Long-chain-fatty-acid--CoA ligase [K01897; EC 6.2.1.3]
  Pd630_LPD05639: Long-chain-fatty-acid--CoA ligase [K01897; EC 6.2.1.3]
  Pd630_LPD05668: Long-chain-fatty-acid--CoA ligase [K01897; EC 6.2.1.3]
  Pd630_LPD06070: Long-chain-fatty-acid--CoA ligase FadD15 [K01897; EC 6.2.1.3]
  Pd630_LPD06478: 4-coumarate--CoA ligase 1 [K01897; EC 6.2.1.3]
  Pd630_LPD06877: Long-chain-fatty-acid--CoA ligase [K01897; EC 6.2.1.3]
  Pd630_LPD16129: Long-chain-fatty-acid--CoA ligase [K01897; EC 6.2.1.3]
  Pd630_LPD03046: NADH pyrophosphatase [K03426; EC 3.6.1.22]
  Pd630_LPD01608: Alkyldihydroxyacetonephosphate synthase [K00803; EC 2.5.1.26]
  Pd630_LPD02889: Isocitrate dehydrogenase [NADP] [K00031; EC 1.1.1.42]
  Pd630_LPD04838: Isocitrate dehydrogenase [NADP] [K00031; EC 1.1.1.42]
  Pd630_LPD01436: hydroxymethylglutaryl-CoA lyase [K01640; EC 4.1.3.4]
  Pd630_LPD01594: Hydroxymethylglutaryl-CoA lyase yngG [K01640; EC 4.1.3.4]
  Pd630_LPD01766: hydroxymethylglutaryl-CoA lyase [K01640; EC 4.1.3.4]
  Pd630_LPD06933: Hydroxymethylglutaryl-CoA lyase yngG [K01640; EC 4.1.3.4]
  Pd630_LPD07859: hydroxymethylglutaryl-CoA lyase [K01640; EC 4.1.3.4]
  Pd630_LPD00753: Catalase [K03781; EC 1.11.1.6]
  Pd630_LPD02461: Catalase [K03781; EC 1.11.1.6]
  Pd630_LPD02570: Catalase [K03781; EC 1.11.1.6]
  Pd630_LPD04548: Catalase [K03781; EC 1.11.1.6]
  Pd630_LPD04819: Protein SrpA [K03781; EC 1.11.1.6]
  Pd630_LPD07752: Catalase HPII [K03781; EC 1.11.1.6]
  Pd630_LPD06356: Superoxide dismutase [Cu-Zn] [K04565; EC 1.15.1.1]
  Pd630_LPD00402: Superoxide dismutase [Mn] [K04564; EC 1.15.1.1]
